A KEGG organism pathway
Organism: Arcobacter defluvii (Prokaryotes > Bacteria > Campylobacterota > Arcobacter)
Genes are placed on KEGG's reference pathway by orthology. The organism may not use every step.

## Reaction sequence 1 (genes listed for only part of it)
(1) D-Glyceraldehyde 3-phosphate + Pyruvate <=> 1-Deoxy-D-xylulose 5-phosphate. Pyruvate + D-Glyceraldehyde 3-phosphate <=> 1-Deoxy-D-xylulose 5-phosphate + CO2 (R05636, EC 2.2.1.7). Catalysed by 1-deoxy-D-xylulose-5-phosphate synthase: dxs (ADFLV_2727).
(2) 1-Deoxy-D-xylulose 5-phosphate => 2-C-Methyl-D-erythritol 4-phosphate. 2-C-Methyl-D-erythritol 4-phosphate + NADP+ <=> 1-Deoxy-D-xylulose 5-phosphate + NADPH + H+ (R05688, EC 1.1.1.267). Catalysed by 1-deoxy-D-xylulose-5-phosphate reductoisomerase: dxr (ADFLV_0272).
(3) 2-C-Methyl-D-erythritol 4-phosphate => 4-(Cytidine 5'-diphospho)-2-C-methyl-D-erythritol. 2-C-Methyl-D-erythritol 4-phosphate + CTP <=> 4-(Cytidine 5'-diphospho)-2-C-methyl-D-erythritol + Diphosphate (R05633, EC 2.7.7.60). Catalysed by 2-C-methyl-D-erythritol 4-phosphate cytidylyltransferase / 2-C-methyl-D-erythritol 2,4-cyclodiphosphate synthase: ispDF (ADFLV_0201).
(4) 4-(Cytidine 5'-diphospho)-2-C-methyl-D-erythritol => 2-Phospho-4-(cytidine 5'-diphospho)-2-C-methyl-D-erythritol. 4-(Cytidine 5'-diphospho)-2-C-methyl-D-erythritol + ATP <=> 2-Phospho-4-(cytidine 5'-diphospho)-2-C-methyl-D-erythritol + ADP (R05634, EC 2.7.1.148). Catalysed by 4-diphosphocytidyl-2-C-methyl-D-erythritol kinase: ispE (ADFLV_2705).
(5) 2-Phospho-4-(cytidine 5'-diphospho)-2-C-methyl-D-erythritol => 2-C-Methyl-D-erythritol 2,4-cyclodiphosphate. 2-Phospho-4-(cytidine 5'-diphospho)-2-C-methyl-D-erythritol <=> 2-C-Methyl-D-erythritol 2,4-cyclodiphosphate + CMP (R05637, EC 4.6.1.12). Catalysed by 2-C-methyl-D-erythritol 4-phosphate cytidylyltransferase / 2-C-methyl-D-erythritol 2,4-cyclodiphosphate synthase: ispDF.
(6) 2-C-Methyl-D-erythritol 2,4-cyclodiphosphate => 1-Hydroxy-2-methyl-2-butenyl 4-diphosphate. 2-C-Methyl-D-erythritol 2,4-cyclodiphosphate + 2 Reduced ferredoxin <=> 1-Hydroxy-2-methyl-2-butenyl 4-diphosphate + H2O + 2 Oxidized ferredoxin (R08689, EC 1.17.7.1). Catalysed by (E)-4-hydroxy-3-methylbut-2-enyl-diphosphate synthase: ispG (ADFLV_0810). Alternatively: 1-Hydroxy-2-methyl-2-butenyl 4-diphosphate + H2O + Oxidized flavodoxin <=> 2-C-Methyl-D-erythritol 2,4-cyclodiphosphate + Reduced flavodoxin (R10859, EC 1.17.7.3). Catalysed by (E)-4-hydroxy-3-methylbut-2-enyl-diphosphate synthase: ispG.
(7) 1-Hydroxy-2-methyl-2-butenyl 4-diphosphate => Isopentenyl diphosphate. 1-Hydroxy-2-methyl-2-butenyl 4-diphosphate + 2 Reduced ferredoxin + 2 H+ <=> Isopentenyl diphosphate + 2 Oxidized ferredoxin + H2O (R05884, EC 1.17.7.4). Catalysed by 4-hydroxy-3-methylbut-2-en-1-yl diphosphate reductase: ispH (ADFLV_2670).
(8) Isopentenyl diphosphate <=> Dimethylallyl diphosphate. Reaction R01123. No gene is listed for this step.

## Reaction sequence 2
(1) Dimethylallyl diphosphate + Isopentenyl diphosphate => Geranyl diphosphate. Dimethylallyl diphosphate + Isopentenyl diphosphate <=> Diphosphate + Geranyl diphosphate (R01658, EC 2.5.1.1). Catalysed by geranylgeranyl diphosphate synthase, type II: ispA (ADFLV_0581).
(2) Geranyl diphosphate + Isopentenyl diphosphate => trans,trans-Farnesyl diphosphate. Geranyl diphosphate + Isopentenyl diphosphate <=> Diphosphate + trans,trans-Farnesyl diphosphate (R02003, EC 2.5.1.10). Catalysed by geranylgeranyl diphosphate synthase, type II: ispA.
(3) trans,trans-Farnesyl diphosphate + Isopentenyl diphosphate => Geranylgeranyl diphosphate. trans,trans-Farnesyl diphosphate + Isopentenyl diphosphate <=> Diphosphate + Geranylgeranyl diphosphate (R02061, EC 2.5.1.29). Catalysed by geranylgeranyl diphosphate synthase, type II: ispA.

## Further reactions
- Acetyl-CoA <=> Acetoacetyl-CoA. 2 Acetyl-CoA <=> CoA + Acetoacetyl-CoA (R00238, EC 2.3.1.16, 2.3.1.9). Catalysed by acetyl-CoA C-acetyltransferase: fadI (ADFLV_1959).
- trans-Anhydromevalonate 5-phosphate => Isopentenyl phosphate. trans-Anhydromevalonate 5-phosphate <=> Isopentenyl phosphate + CO2 (R12895, EC 4.1.1.126). Catalysed by flavin prenyltransferase: ubiX (ADFLV_1182).
- 1-Hydroxy-2-methyl-2-butenyl 4-diphosphate => Dimethylallyl diphosphate. Dimethylallyl diphosphate + 2 Oxidized ferredoxin + H2O <=> 1-Hydroxy-2-methyl-2-butenyl 4-diphosphate + 2 Reduced ferredoxin + 2 H+ (R08210, EC 1.17.7.4). Catalysed by 4-hydroxy-3-methylbut-2-en-1-yl diphosphate reductase: ispH.
- trans,trans-Farnesyl diphosphate => di-trans,poly-cis-Undecaprenyl diphosphate. trans,trans-Farnesyl diphosphate + 8 Isopentenyl diphosphate <=> di-trans,poly-cis-Undecaprenyl diphosphate + 8 Diphosphate (R06447, EC 2.5.1.31). Catalysed by undecaprenyl diphosphate synthase: ispU (ADFLV_2807).
- trans,trans-Farnesyl diphosphate => all-trans-Octaprenyl diphosphate. trans,trans-Farnesyl diphosphate + 5 Isopentenyl diphosphate <=> all-trans-Octaprenyl diphosphate + 5 Diphosphate (R09248, EC 2.5.1.90). Catalysed by octaprenyl-diphosphate synthase: ispB (ADFLV_0527).

This pathway is Terpenoid backbone biosynthesis - Arcobacter defluvii.
KEGG pathway adz00900
Class: Metabolism > Metabolism of terpenoids and polyketides

Terpenoids, also known as isoprenoids, are a large class of natural products consisting of isoprene (C5) units. There are two biosynthetic pathways, the mevalonate pathway and the non-mevalonate pathway or the MEP/DOXP pathway, for the terpenoid building blocks: isopentenyl diphosphate (IPP) and dimethylallyl diphosphate (DMAPP). The action of prenyltransferases then generates higher-order building blocks: geranyl diphosphate (GPP), farsenyl diphosphate (FPP), and geranylgeranyl diphosphate (GGPP), which are the precursors of monoterpenoids (C10), sesquiterpenoids (C15), and diterpenoids (C20), respectively. Condensation of these building blocks gives rise to the precursors of sterols (C30) and carotenoids (C40). The MEP/DOXP pathway is absent in higher animals and fungi, but in green plants the MEP/DOXP and mevalonate pathways co-exist in separate cellular compartments. The MEP/DOXP pathway, operating in the plastids, is responsible for the formation of essential oil monoterpenes and linalyl acetate, some sesquiterpenes, diterpenes, and carotenoids and phytol. The mevalonate pathway, operating in the cytosol, gives rise to triterpenes, sterols, and most sesquiterpenes.
